Tryptophan metabolism in Christensenella minuta DSM 22607
Subsystem of AGORA2 Christensenella minuta DSM 22607, a genome-scale metabolic model of Christensenella minuta DSM 22607, version 2.01. It holds 9 reactions and 8 genes.

- 2 Acetyl-CoA <-> Acetoacetyl-CoA + CoA in the cytosol. Acetyl Coenzyme A C-Acetyltransferase (EC 2.3.1.9), encoded by (BBD37_RS10295 or BBD37_RS12210) or (BBD37_RS10295 or BBD37_RS12210). Rhea 21039; KEGG R00238; MetaNetX MNXR95194.
- chorismate + L-glutamine -> anthranilate + L-glutamate + H+ + Pyruvate in the cytosol. anthranilate synthase (EC 4.1.3.27), encoded by BBD37_RS05600 and unknown gene. MetaNetX MNXR32743.
- anthranilate + 5-Phospho-alpha-D-ribose 1-diphosphate -> Diphosphate + N-(5-Phospho-D-ribosyl)anthranilate in the cytosol. anthranilate phosphoribosyltransferase (EC 2.4.2.18), encoded by BBD37_RS05605. MetaNetX MNXR68365.
- N-(5-Phospho-D-ribosyl)anthranilate <-> 1-(2-Carboxyphenylamino)-1-deoxy-D-ribulose 5-phosphate in the cytosol. phosphoribosylanthranilate isomerase (EC 5.3.1.24), encoded by BBD37_RS05615. MetaNetX MNXR4422.
- 1-(2-Carboxyphenylamino)-1-deoxy-D-ribulose 5-phosphate + H+ -> C-(3-Indolyl)-glycerol 3-phosphate + CO2 + H2O in the cytosol. indole-3-glycerol-phosphate synthase (EC 4.1.1.48), encoded by BBD37_RS05610. MetaNetX MNXR3091.
- C-(3-Indolyl)-glycerol 3-phosphate + L-serine -> Glyceraldehyde 3-phosphate + H2O + L-tryptophan in the cytosol. tryptophan synthase (indoleglycerol phosphate) (EC 4.2.1.20), encoded by BBD37_RS05620 and BBD37_RS05625. MetaNetX MNXR7565.
- C-(3-Indolyl)-glycerol 3-phosphate <-> Glyceraldehyde 3-phosphate + Indole in the cytosol. (1S,2R)-1-C-(indol-3-yl)glycerol 3-phosphate (EC 4.2.1.20), encoded by BBD37_RS05620 and BBD37_RS05625. MetaNetX MNXR9546.
- Indole + L-serine -> H2O + L-tryptophan in the cytosol. tryptophan synthase (indole) (EC 4.2.1.122, 4.2.1.20), encoded by BBD37_RS05625 and BBD37_RS05620.
- chorismate + Ammonium -> anthranilate + H2O + H+ + Pyruvate in the cytosol. anthranilate synthase 2 (EC 4.1.3.27), encoded by unknown gene and BBD37_RS05600. MetaNetX MNXR81688.

Genes: BBD37_RS10295, BBD37_RS12210, BBD37_RS05605, BBD37_RS05600, BBD37_RS05610, BBD37_RS05615, BBD37_RS05620, BBD37_RS05625